Organism: Lonicera japonica
Source: MapMan bin assignment (PLAZA 5.0)

Genes assigned to this bin (29):
Lj1A1201T82, Lj1A82T76, Lj1A895T71, Lj1C1151T7, Lj1C74T11, Lj1C978T3, Lj2A377G34, Lj2A46G66, Lj2C293T1, Lj2C426T0, Lj4A746T58, Lj4A747T60, Lj4A80T29, Lj4C171T2, Lj4C21T5, Lj4C80T0, Lj5C127T7, Lj5C25T13, Lj7A283T26, Lj7A366T77, Lj7A699T52, Lj7P386T31, Lj8A181T56, Lj8C107T14, Lj8C43T13,
Lj8C571G7, Lj9A445T77, Lj9C710G7, Lju414A4T44

MapMan bin: Protein modification > phosphorylation > TKL protein kinase superfamily > protein kinase (LRR-XI)
Identifier: 18.4.1.11
Parent bin: Protein modification > phosphorylation > TKL protein kinase superfamily
